Two-component system - Providencia alcalifaciens
KEGG pathway pala02020
Organism: Providencia alcalifaciens (Prokaryotes > Bacteria > Enterobacteria > Providencia)
Genes are placed on KEGG's reference pathway by orthology. The organism may not use every step.
Class: Environmental Information Processing > Signal transduction

Two-component signal transduction systems enable bacteria to sense, respond, and adapt to changes in their environment or in their intracellular state. Each two-component system consists of a sensor protein-histidine kinase (HK) and a response regulator (RR). In the prototypical two-component pathway, the sensor HK phosphorylates its own conserved His residue in response to a signal(s) in the environment. Subsequently, the phosphoryl group of HK is transferred onto a specific Asp residue on the RR. The activated RR can then effect changes in cellular physiology, often by regulating gene expression. Two-component pathways thus often enable cells to sense and respond to stimuli by inducing changes in transcription.

Interactions and regulation (reference wiring, genes placed by orthology):
- Key: -> activation, -| inhibition, => induced expression, =| repressed expression, --- binding, -+- dissociation, ..> indirect effect, -/- lost interaction, ... state change.
- Orthophosphate is linked to phoR (relation type not given)
- phoR -> phoB (phosphorylation)
- phoB => CO695_01880 [ALP]
- Nitrate/Nitrite is linked to CO695_01930 [narX] (relation type not given)
- CO695_01930 [narX] -> CO695_01935 [narL] (phosphorylation)
- CO695_01935 [narL] =| CO695_07195 [frdA]; CO695_07190 [frdB]; CO695_07185 [frdC]; CO695_07180 [frdD]
- CO695_01935 [narL] => fdnG; fdxH; CO695_16955 [fdnI]
- Magnesium cation is linked to CO695_12755 [phoQ] (relation type not given)
- CO695_12755 [phoQ] -> CO695_12760 [phoP] (phosphorylation)
- Polymyxin B is linked to CO695_12755 [phoQ] (relation type not given)
- Potassium cation is linked to CO695_03610 [envZ] (relation type not given)
- CO695_03610 [envZ] -> CO695_03615 [ompR] (phosphorylation)
- CO695_03615 [ompR] => CO695_14555 [ompF]/CO695_17300 [ompF]
- D-Glucose 6-phosphate is linked to CO695_11095 [uhpC] (relation type not given)
- L-Fucose is linked to CO695_11100 [fusK] (relation type not given)
- CO695_11100 [fusK] -> CO695_11105 [fusR] (phosphorylation)
- CO695_13530 [narP] => fdnG; fdxH; CO695_16955 [fdnI]
- CO695_05070 [cpxA] -> CO695_05075 [cpxR] (phosphorylation)
- D-Glucose is linked to the complex of CO695_10445 [rcsC]/CO695_11925 [rcsC] + CO695_08805 [rcsF] (relation type not given)
- the complex of CO695_10445 [rcsC]/CO695_11925 [rcsC] + CO695_08805 [rcsF] -> CO695_11935 [rcsD] (phosphorylation)
- CO695_11935 [rcsD] -> CO695_10450 [rcsB]/CO695_11930 [rcsB] (phosphorylation)
- CO695_13320 [baeS] -> CO695_13315 [baeR] (phosphorylation)
- CO695_13315 [baeR] =| CO695_13335 [mdtA]; CO695_13330 [mdtB]; CO695_13325 [mdtC]
- L-Noradrenaline/L-Adrenaline -> CO695_06115 [qseC]
- CO695_06115 [qseC] -> CO695_06110 [qseB] (phosphorylation)
- CO695_06110 [qseB] => CO695_16495 [fliC]; fliA; motA; CO695_16775 [flhD]; CO695_16770 [flhC]
- Potassium cation -> CO695_18580 [kdpD]
- CO695_18580 [kdpD] -> CO695_18585 [kdpE] (phosphorylation)
- CO695_18585 [kdpE] => CO695_18565 [kdpA]; kdpB; CO695_18575 [kdpC]; kdpF
- Ubiquinone/Menaquinone/2-Demethylmenaquinone -| CO695_07670 [arcB]
- CO695_07670 [arcB] -> CO695_01670 [arcA] (phosphorylation)
- CO695_11630 [tctE] -> CO695_11625 [tctD] (phosphorylation)
- CO695_11625 [tctD] => CO695_11610 [tctA]; CO695_11615 [tctB]; CO695_11620 [tctC]
- L-Noradrenaline/L-Adrenaline is linked to CO695_06115 [qseC] (relation type not given)
- Citrate is linked to dpiB (relation type not given)
- dpiB -> dpiA (phosphorylation)
- dpiA => citC; citD; citE; citF; citX; citG
- Pyruvate -> CO695_06330 [btsS]
- CO695_06330 [btsS] -> CO695_06325 [btsR] (phosphorylation)

Genes:
- phoR (CO695_01450): two-component system sensor histidine kinase PhoR [K07636; EC 2.7.13.3]
- phoB (CO695_01455): phosphate regulon transcriptional regulatory protein PhoB [K07657]
- CO695_01880: alkaline phosphatase [K01077; EC 3.1.3.1]
- pstS (CO695_03605): phosphate ABC transporter substrate-binding protein PstS [K02040]
- CO695_12755: two-component system sensor histidine kinase PhoQ [K07637; EC 2.7.13.3]
- CO695_12760: two-component system response regulator PhoP [K07660]
- CO695_03610: two-component system sensor histidine kinase EnvZ [K07638; EC 2.7.13.3]
- CO695_03615: two-component system response regulator OmpR [K07659]
- CO695_14555: porin [K09476]
- CO695_17300: porin [K09476]
- CO695_05070: two-component system sensor histidine kinase CpxA [K07640; EC 2.7.13.3]
- CO695_05075: DNA-binding response regulator [K07662]
- CO695_13320: two-component system sensor histidine kinase BaeA [K07642; EC 2.7.13.3]
- CO695_13315: two-component system response regulator BaeR [K07664]
- CO695_13335: MexH family multidrug efflux RND transporter periplasmic adaptor subunit [K07799]
- CO695_13330: multidrug transporter subunit MdtB [K07788]
- CO695_13325: multidrug transporter subunit MdtC [K07789]
- CO695_16010: UDP-4-amino-4-deoxy-L-arabinose aminotransferase [K07806; EC 2.6.1.87]
- CO695_06115: two-component system sensor histidine kinase QseC [K07645; EC 2.7.13.3]
- CO695_06110: two-component system response regulator QseB [K07666]
- CO695_16775: flagellar transcriptional regulator FlhD [K02403]
- CO695_16770: flagellar transcriptional regulator FlhC [K02402]
- CO695_16495: flagellin FliC [K02406]
- fliA (CO695_16490): RNA polymerase sigma factor FliA [K02405]
- motA (CO695_16765): flagellar motor stator protein MotA [K02556]
- CO695_18580: two-component system sensor histidine kinase KdbD [K07646; EC 2.7.13.3]
- CO695_18585: two-component system response regulator KdpE [K07667]
- CO695_18565: potassium-transporting ATPase subunit KdpA [K01546]
- kdpB (CO695_18570): K(+)-transporting ATPase subunit [K01547; EC 7.2.2.6]
- CO695_18575: potassium-transporting ATPase subunit KdpC [K01548]
- kdpF (CO695_18560): K(+)-transporting ATPase subunit F [K01545]
- CO695_07670: aerobic respiration two-component sensor histidine kinase ArcB [K07648; EC 2.7.13.3]
- CO695_01670: two-component system response regulator ArcA [K07773]
- CO695_11630: histidine kinase [K07649; EC 2.7.13.3]
- CO695_11625: transcriptional regulator TctD [K07774]
- CO695_11610: tripartite tricarboxylate transporter permease [K07793]
- CO695_11615: tripartite tricarboxylate transporter TctB family protein [K07794]
- CO695_11620: tricarboxylic transporter [K07795]
- CO695_04695: chromosomal replication initiator protein DnaA [K02313]
- CO695_16425: vancomycin resistance protein [K18346]
- dpiB (CO695_16370): histidine kinase [K07700; EC 2.7.13.3]
- dpiA (CO695_16365): response regulator [K07702]
- citC (CO695_16375): [citrate (pro-3S)-lyase] ligase [K01910; EC 6.2.1.22]
- citD (CO695_16380): citrate lyase acyl carrier protein [K01646]
- citE (CO695_16385): citrate (pro-3S)-lyase subunit beta [K01644; EC 4.1.3.34]
- citF (CO695_16390): citrate lyase subunit alpha [K01643; EC 2.8.3.10]
- citX (CO695_16395): citrate lyase holo-[acyl-carrier protein] synthase [K05964; EC 2.7.7.61]
- citG (CO695_16400): triphosphoribosyl-dephospho-CoA synthase CitG [K05966; EC 2.4.2.52]
- CO695_11895: anaerobic C4-dicarboxylate transporter [K07792]
- CO695_06610: NAD-dependent malic enzyme [K00027; EC 1.1.1.38]
- CO695_18115: NAD-dependent malic enzyme [K00027; EC 1.1.1.38]
- CO695_06330: sensor histidine kinase [K27882; EC 2.7.13.3]
- CO695_06325: two-component system response regulator YehT [K27883]
- CO695_09125: carbon starvation protein
- CO695_01930: nitrate/nitrite two-component system sensor histidine kinase NarX [K07673; EC 2.7.13.3]
- CO695_01935: two-component system response regulator NarL [K07684]
- CO695_13530: DNA-binding response regulator [K07685]
- fdnG (CO695_16965): formate dehydrogenase-N subunit alpha [K08348; EC 1.17.5.3]
- fdxH (CO695_16960): formate dehydrogenase subunit beta [K08349]
- CO695_16955: formate dehydrogenase cytochrome b556 subunit [K08350]
- CO695_07195: fumarate reductase (quinol) flavoprotein subunit [K00244; EC 1.3.5.1]
- CO695_07190: succinate dehydrogenase/fumarate reductase iron-sulfur subunit [K00245; EC 1.3.5.1]
- CO695_07185: fumarate reductase subunit FrdC [K00246]
- CO695_07180: fumarate reductase subunit FrdD [K00247]
- CO695_11095: MFS transporter family glucose-6-phosphate receptor UhpC [K07783]
- CO695_11100: sensor histidine kinase [K20263; EC 2.7.13.3]
- CO695_11105: DNA-binding response regulator [K20264]
- CO695_08805: hypothetical protein [K06080]
- CO695_10445: hybrid sensor histidine kinase/response regulator [K07677; EC 2.7.13.3]
- CO695_11925: two-component system sensor histidine kinase RcsC [K07677; EC 2.7.13.3]
- CO695_11935: phosphotransferase RcsD [K07676; EC 2.7.13.3]
- CO695_10450: DNA-binding response regulator [K07687]
- CO695_11930: transcriptional regulator RcsB [K07687]
- CO695_16305: DNA-binding response regulator [K07689]
- csrA (CO695_00280): carbon storage regulator [K03563]
- csrA (CO695_17795): carbon storage regulator [K03563]
- CO695_03550: class
